Pathway: Chloroalkane and chloroalkene degradation - Mycobacterium antarcticum
KEGG pathway myq00625
Organism: Mycobacterium antarcticum (Prokaryotes > Bacteria > Actinomycetota > Mycolicibacterium)
The steps and any description are KEGG's general ones. This genome's genes are matched to them by orthology.
Only part of this genome's gene assignments is listed here.
Class: Metabolism > Xenobiotics biodegradation and metabolism

[Reactions]
* 1,2-Dichloroethane => 2-Chloroethanol. 1,2-Dichloroethane + H2O <=> 2-Chloroethanol + Hydrochloric acid (R05284, EC 3.8.1.5). Catalysed by haloalkane dehalogenase: dhaA_1 (TUM20985_17480), dhaA_2 (TUM20985_35230).
* Chloroacetaldehyde => Chloroacetic acid. Chloroacetaldehyde + NAD+ + H2O <=> Chloroacetic acid + NADH + H+ (R05286, EC 1.2.1.3). Catalysed by aldehyde dehydrogenase (NAD+): TUM20985_01080, TUM20985_07710, TUM20985_16790, TUM20985_26510, TUM20985_36550.
* trans-1,3-Dichloropropene => trans-3-Chloro-2-propene-1-ol. trans-1,3-Dichloropropene + H2O <=> trans-3-Chloro-2-propene-1-ol + Hydrochloric acid (R05367, EC 3.8.1.5). Catalysed by haloalkane dehalogenase: dhaA_1, dhaA_2.
* trans-3-Chloro-2-propene-1-ol => trans-3-Chloroallyl aldehyde. trans-3-Chloro-2-propene-1-ol + NAD+ <=> trans-3-Chloroallyl aldehyde + NADH + H+ (R05233, EC 1.1.1.1). Catalysed by alcohol dehydrogenase, propanol-preferring: TUM20985_41170.
* trans-3-Chloroallyl aldehyde => trans-3-Chloroacrylic acid. trans-3-Chloroallyl aldehyde + H2O <=> trans-3-Chloroacrylic acid + 2 H+ (R05237, EC 1.2.1.3). Catalysed by aldehyde dehydrogenase (NAD+): TUM20985_01080, TUM20985_07710, TUM20985_16790, TUM20985_26510, TUM20985_36550.
* cis-1,3-Dichloropropene => cis-3-Chloro-2-propene-1-ol. cis-1,3-Dichloropropene + H2O <=> cis-3-Chloro-2-propene-1-ol + Hydrochloric acid (R05368, EC 3.8.1.5). Catalysed by haloalkane dehalogenase: dhaA_1, dhaA_2.
* cis-3-Chloro-2-propene-1-ol => cis-3-Chloroallyl aldehyde. cis-3-Chloro-2-propene-1-ol + NAD+ <=> cis-3-Chloroallyl aldehyde + NADH + H+ (R05234, EC 1.1.1.1). Catalysed by alcohol dehydrogenase, propanol-preferring: TUM20985_41170.
* cis-3-Chloroallyl aldehyde => cis-3-Chloroacrylic acid. cis-3-Chloroallyl aldehyde + H2O <=> cis-3-Chloroacrylic acid + 2 H+ (R05238, EC 1.2.1.3). Catalysed by aldehyde dehydrogenase (NAD+): TUM20985_01080, TUM20985_07710, TUM20985_16790, TUM20985_26510, TUM20985_36550.
